EMBL GEMs Acetobacter nitrogenifigens DSM 23921 LMG 23498: Pyrimidine catabolism
Organism: Acetobacter nitrogenifigens DSM 23921 LMG 23498
3 reactions and 3 genes.
The model file names no subsystems; reactions are grouped by the subsystem or pathway that their identifiers have in BiGG, VMH, KEGG or MetaCyc, so a group may be only a fragment of its pathway.

reaction | equation | compartment | EC | gene rule | PMID
DHPM1: Dihydropyrimidinase (5,6-dihydrouracil) | 5,6-dihydrouracil + H2O → H+ + N-Carbamoyl-beta-alanine | cytosol | 3.5.2.2 | WP_026396415.1 | -
UPPN: B-ureidopropionase | 2 H+ + H2O + N-Carbamoyl-beta-alanine → Beta-Alanine + CO2 + Ammonium | cytosol | 3.5.1.6 | WP_026397694.1 | -
DURAD: Dihydrouracil dehydrogenase (NADP) | 5,6-dihydrouracil + NADP+ ⇌ H+ + NADPH + Uracil | cytosol | 1.3.1.2 | WP_026397695.1 | -

Genes: WP_026396415.1, WP_026397695.1, WP_026397694.1